Organism: Citrus clementina
Source: MapMan bin assignment (PLAZA 5.0)

Genes assigned to this bin (1):
- LOC18044191 (uncharacterized LOC18044191)

MapMan bin: Phytohormone action > jasmonic acid > biosynthesis > oxophytodienoate export protein (JASSY)
Identifier: 11.7.1.5
Parent bin: Phytohormone action > jasmonic acid > biosynthesis
